Organism: Solanum tuberosum
Source: MapMan bin assignment (Mercator4 v7, UniTato)

1 (2):
Soltu.DM.06G002130, Soltu.DM.09G018600

2 (2):
Soltu.DM.03G030460 Soltu.DM.02G028210

Regulatory protein *(GPT) (1):
Soltu.DM.09G006460

Regulatory protein *(SPR1) (5):
Soltu.DM.05G000910, Soltu.DM.08G028220, Soltu.DM.01G008180, Soltu.DM.03G029120, Soltu.DM.02G030760

MapMan bin: Cytoskeleton organisation > microtubular network > microtubule dynamics > microtubule plus-end control
Identifier: 20.1.5.1
Parent bin: Cytoskeleton organisation > microtubular network > microtubule dynamics
Child terms with annotated genes: 20 > 1 > 5 > 1 > 1 (2); 20 > 1 > 5 > 1 > 2 (2); Cytoskeleton organisation > microtubular network > microtubule dynamics > microtubule plus-end control > regulatory protein *(GPT) (1); Cytoskeleton organisation > microtubular network > microtubule dynamics > microtubule plus-end control > regulatory protein *(SPR1) (5)
